Organism: Kaistella carnis. Proteins placed by automatic annotation (unreviewed entries).

Sub-pathway: (S)-malate from fumarate
Step 1 of 1: fumarate hydratase (EC 4.2.1.2). Genes: fumC (EIB73_11035, A0A3G8XZG1)
  (S)-malate = fumarate + H2O [RHEA:12460]

Sub-pathway: oxaloacetate from (S)-malate (quinone route)
Step 1 of 1: malate dehydrogenase (quinone) (EC 1.1.5.4). Genes: mqo (EIB73_04720, A0A3G8XV10)
  (S)-malate + a quinone = a quinol + oxaloacetate [RHEA:46012]

Sub-pathway: isocitrate from oxaloacetate
Step 1 of 2: citrate synthase (unknown stereospecificity) (EC 2.3.3.16); citrate (Si)-synthase (EC 2.3.3.1). Genes: EIB73_08445 (A0A3G8XWW2)
  oxaloacetate + acetyl-CoA + H2O = citrate + CoA + H(+) [RHEA:16845]
Step 2 of 2: aconitate hydratase (EC 4.2.1.3). Genes: EIB73_11505 (A0A3G8XU80)
  citrate = D-threo-isocitrate [RHEA:10336]

Sub-pathway: succinate from succinyl-CoA (ligase route)
Step 1 of 1: succinate--CoA ligase (ADP-forming) (EC 6.2.1.5); succinate--CoA ligase (GDP-forming) (EC 6.2.1.4). Genes: sucC (EIB73_08870, A0A3G8XL81), sucD (EIB73_13725, A0A3G8XM10)
  succinate + ATP + CoA = succinyl-CoA + ADP + phosphate [RHEA:17661]
  GTP + succinate + CoA = succinyl-CoA + GDP + phosphate [RHEA:22120]

Pathway: tricarboxylic acid cycle (carbohydrate metabolism) in Kaistella carnis.
